Pyridoxal 5'-phosphate salvage in Allorhodopirellula solitaria

Class: Cofactor metabolism. Proteins placed by automatic annotation (unreviewed entries).

Sub-pathway: pyridoxal 5'-phosphate from pyridoxine 5'-phosphate
Step 1 of 1: pyridoxal 5'-phosphate synthase (EC 1.4.3.5). Genes: pdxH (CA85_04420, A0A5C5YJT1)
  pyridoxine 5'-phosphate + O2 = pyridoxal 5'-phosphate + H2O2 [RHEA:15149]
  pyridoxamine 5'-phosphate + O2 + H2O = pyridoxal 5'-phosphate + H2O2 + NH4(+) [RHEA:15817]
